Organism: Pisum sativum

Inferred computationally, by protein orthology, from the curated rice pathway; names of forms and residue numbers follow that pathway's proteins.

Steps, following the curated links (steps without a link are placed after those that make their inputs):

Reaction 1: Formation of L-Gln from L-Glu in plastid
Reaction: ATP + L-Glu + NH3 -> ADP + L-Gln + Pi
Compartment: plastid stroma
Enzyme or catalyst: Psat1g185960, glutamine synthetase activity (EC 6.3.1.2)
Where:
  L-Glu = L-glutamate(1-)
  L-Gln = L-glutamine zwitterion
Followed by: step 2, step 3

Reaction 2: Conversion of L-Gln to L-Glu catalyzed by NADH-GOGAT
Reaction: NADH + H+ + 2OG + L-Gln -> NAD+ + L-Glu
Compartment: plastid stroma
Enzyme or catalyst: Psat6g037200 [chloroplast stroma], glutamate synthase (NADH) activity (EC 1.4.1.14)
Where:
  2OG = 2-oxoglutarate(2-)

Reaction 3: Conversion of L-Gln to L-Glu catalyzed by Fd-GOGAT
Reaction: 2OG + a reduced ferredoxin + L-Gln -> an oxidized ferredoxin + L-Glu
Compartment: plastid stroma
Enzyme or catalyst: Psat3g078160 [chloroplast stroma], glutamate synthase (ferredoxin) activity (EC 1.4.7.1)

Reaction 4: Formation of L-Gln from L-Glu in cytosol
Reaction: NH3 + ATP + L-Glu -> ADP + L-Gln + Pi
Compartment: cytosol
Enzyme or catalyst: Homologues of glutamate-ammonia ligase, glutamine synthetase activity (EC 6.3.1.2)
Where:
  Homologues of glutamate-ammonia ligase = any of Psat0s353g0040, GS3A, Psat2g046240, Psat5g120440
Leads on, in another pathway, to: L-glutamine+2-oxaloglutarate+ 2 reduced ferredoxins->2 L-glutamate+2 oxidized ferredoxins; glutamate synthesis (NADH dependent) plastidic

Genes (7): GS3A, Psat0s353g0040, Psat1g185960, Psat2g046240, Psat3g078160, Psat5g120440, Psat6g037200

These steps make up the pathway: Ammonia assimilation cycle
Plant Reactome R-PSA-1119443; GO: ammonia assimilation cycle (GO:0019676)

Part of: Inorganic nutrients metabolism